Pentose phosphate pathway in Trinickia dabaoshanensis

Class: Carbohydrate degradation. Proteins placed by automatic annotation (unreviewed entries).

Sub-pathway: D-ribose 5-phosphate from D-ribulose 5-phosphate (non-oxidative stage)
Step 1 of 1: ribose-5-phosphate isomerase (EC 5.3.1.6). Genes: rpiA (C0Z18_18620, A0A2N7VL24)
  aldehydo-D-ribose 5-phosphate = D-ribulose 5-phosphate [RHEA:14657]

Sub-pathway: D-glyceraldehyde 3-phosphate and beta-D-fructose 6-phosphate from D-ribose 5-phosphate and D-xylulose 5-phosphate (non-oxidative stage)
Step 2 of 3: transaldolase (EC 2.2.1.2). Genes: tal (C0Z18_15915, A0A2N7VNV7)
  D-sedoheptulose 7-phosphate + D-glyceraldehyde 3-phosphate = D-erythrose 4-phosphate + beta-D-fructose 6-phosphate [RHEA:17053]

Sub-pathway: D-ribulose 5-phosphate from D-glucose 6-phosphate (oxidative stage)
Step 1 of 3: glucose-6-phosphate dehydrogenase (NADP(+)) (EC 1.1.1.49); glucose-6-phosphate dehydrogenase [NAD(P)(+)] (EC 1.1.1.363). Genes: zwf (C0Z18_14525, A0A2N7VPF9)
  D-glucose 6-phosphate + NADP(+) = 6-phospho-D-glucono-1,5-lactone + NADPH + H(+) [RHEA:15841]
Step 2 of 3: 6-phosphogluconolactonase (EC 3.1.1.31). Genes: pgl (C0Z18_14520, A0A2N7VPE9)
  6-phospho-D-glucono-1,5-lactone + H2O = 6-phospho-D-gluconate + H(+) [RHEA:12556]
Step 3 of 3: phosphogluconate dehydrogenase (NADP(+)-dependent, decarboxylating) (EC 1.1.1.44). Genes: C0Z18_21655 (A0A2N7VIV2)
  6-phospho-D-gluconate + NADP(+) = D-ribulose 5-phosphate + CO2 + NADPH [RHEA:10116]
